Organism: Rattus norvegicus (translated from human by orthology)

Regulation collected from pathway and interaction resources:
- Cfl1 (Cofilin-1) activates [this gene product] [BioGRID, HINT, HPRD, SPIKE, Wang; PMID 21723825, 10366597, 11707283, 16713569]
- Gsn activates [this gene product] [BioGRID, HINT, HPRD, Lit-BM-17, SPIKE, Wang; PMID 10583954, 8395021, 10854330, 15329672]
- Egfr acts on [this gene product] [HPRD, PhosphoPoint; PMID 1383230, 1808202]
- A0A8I6A2T9 acts on [this gene product] [HPRD, PhosphoPoint; PMID 9298982]
- Abl1 acts on [this gene product] [HPRD, PhosphoPoint; PMID 11309382]
- Glrx (Glutaredoxin-1) activates [this gene product] [SPIKE; PMID 12556467]
- Mylk acts on [this gene product] [HPRD, PhosphoPoint; PMID 11481347]
- Prkca acts on [this gene product] [HPRD, PhosphoPoint; PMID 10628374]
- Prkcd acts on [this gene product] [HPRD, PhosphoPoint; PMID 11415434]
- Prkce acts on [this gene product] [HPRD, PhosphoPoint; PMID 8567732]
- Tnni3k acts on [this gene product] [HPRD, PhosphoPoint, SPIKE; PMID 12721663]
- Signalling regulators without a cited paper, each activates [this gene product]: A6HDW9, Casp3, Diaph1, Flt1, Fos, Jun, Kdr, Nfatc1, Pecam1, Vegfa [Wang]
- Signalling regulators without a cited paper, each inhibits [this gene product]: Cast [Wang]
- A6JIQ4 induces transcription of [this gene product] [DoRothEA-A, NTNU.Curated, ORegAnno, PAZAR, TRRUST, DoRothEA confidence A; PMID 12760745, 15623502, 15933209, 8423791, 9571041]
- Sp1 (Transcription factor Sp1) induces transcription of [this gene product] [DoRothEA-A, ORegAnno, PAZAR, DoRothEA confidence A; PMID 12760745, 15933209, 9571041]
- A0A0G2JSI8 induces transcription of [this gene product] [HTRIdb, TRRUST, DoRothEA confidence D; PMID 15623502, 20610535]
- Fos (Protein c-Fos) induces transcription of [this gene product] [DoRothEA-A, ORegAnno, PAZAR, TRRUST, DoRothEA confidence A; PMID 1460048]
- Foxp3 regulates transcription of [this gene product] [HTRIdb; PMID 20554955]
- Jun (Transcription factor Jun) induces transcription of [this gene product] [DoRothEA-A, ORegAnno, PAZAR, TRRUST, DoRothEA confidence A; PMID 1460048]
- Smad3 (SMAD family member 3) induces transcription of [this gene product] [ExTRI, NTNU.Curated; PMID 12702545]
- Tead4 induces transcription of [this gene product] [NTNU.Curated; PMID 9670917]
- Tef (Thyrotroph embryonic factor) induces transcription of [this gene product] [ORegAnno, PAZAR, DoRothEA confidence D; PMID 15933209]
- Yy1 induces transcription of [this gene product] [NTNU.Curated; PMID 8423791]
- Zic3 induces transcription of [this gene product] [NTNU.Curated; PMID 17468179]
- Transcription factors without a cited paper, each regulates transcription of [this gene product]: Nr2f2 [TFe, DoRothEA confidence A]
- Binding partners, no direction known: [this gene product] [HINT, HPRD; PMID 10366597, 12048248]; Cct5 [HPRD, SPIKE; PMID 11580270, 16189514]; Cotl1 [HINT, HPRD; PMID 11297527, 11583571]; Dmd [HINT, HPRD, SPIKE; PMID 11259305, 1544421, 16189514]; Dnase1 [HPRD, SPIKE; PMID 11707283, 2395459]; Fhod1 [HINT, HPRD; PMID 12665555, 14576350]; Fscn1 [HPRD, InnateDB, SPIKE; PMID 8999969, 16189514]; Gc [HINT, HPRD, Lit-BM-17, SPIKE; PMID 12048248, 12554937, 7703225, 12119014]; Myl1 [HPRD, SPIKE; PMID 11707283, 16189514]; Myo7a [HPRD, SPIKE; PMID 12466270, 18160714]; Pfn1 [HPRD, SPIKE; PMID 8413665, 16189514]; Ptpn1 [DOMINO, SPIKE; PMID 16291744]; Src [SPIKE, Wang; PMID 16291744]; Tagln [HPRD, SPIKE; PMID 11053353, 16189514]; Tln1 [HPRD, Wang; PMID 10581178]; Trim63 [HINT, Lit-BM-17, SPIKE; PMID 18157088, 21764995]; Vasp [HINT, HPRD; PMID 10438535, 10882740]; Vcl [HPRD, Wang; PMID 7816144]

Target: Acta1
Identifier: P68136
Protein name: Actin, alpha skeletal muscle